MapMan bin: RNA biosynthesis > transcriptional regulation > Homeobox  transcription factor superfamily > transcription factor (HD-ZIP IV)
Species: Marchantia polymorpha
Database: MapMan bin assignment (MapMan store resource 538)
Identifier: 15.5.3.3
Parent bin: RNA biosynthesis > transcriptional regulation > Homeobox  transcription factor superfamily

Genes assigned to this bin (1):
- mapoly0156s0012
